DNA replication in Methylocaldum marinum

Class: Genetic information processing. Proteins placed by automatic annotation (unreviewed entries).

Member: ribonucleoside-diphosphate reductase (EC 1.17.4.1). Genes: sS8_1660 (A0A250KPV7), sS8_1670 (A0A250KPW7)
  a 2'-deoxyribonucleoside 5'-diphosphate + [thioredoxin]-disulfide + H2O = a ribonucleoside 5'-diphosphate + [thioredoxin]-dithiol [RHEA:23252]
